Organism: Comamonas antarctica. Proteins placed by automatic annotation (unreviewed entries).

Member: acyl phosphate:glycerol-3-phosphate acyltransferase (EC 2.3.1.275). Genes: plsY (HUK68_12435, A0A6N1X2E9)
  an acyl phosphate + sn-glycerol 3-phosphate = a 1-acyl-sn-glycero-3-phosphate + phosphate [RHEA:34075]
Member: phosphate acyltransferase (EC 2.3.1.274). Genes: plsX (HUK68_14710, A0A6N1X8C3)
  a fatty acyl-[ACP] + phosphate = an acyl phosphate + holo-[ACP] [RHEA:42292]

Pathway: phospholipid metabolism (lipid metabolism) in Comamonas antarctica.
